Glycosylphosphatidylinositol-anchor biosynthesis in Maylandia zebra

Class: Glycolipid biosynthesis. Proteins placed by automatic annotation (unreviewed entries).

Member: phosphatidylinositol N-acetylglucosaminyltransferase (EC 2.4.1.198). Genes: ENSMZEG00005022327.1 (A0A3P9D6Y5)
  a 1,2-diacyl-sn-glycero-3-phospho-(1D-myo-inositol) + UDP-N-acetyl-alpha-D-glucosamine = a 6-(N-acetyl-alpha-D-glucosaminyl)-1-(1,2-diacyl-sn-glycero-3-phospho)-1D-myo-inositol + UDP + H(+) [RHEA:14789]
Other members. Genes: ENSMZEG00005002520.1 (A0A3P9B053), ENSMZEG00005005845.1 (A0A3P9BD08), ENSMZEG00005007016.1 (A0A3P9BHA9), ENSMZEG00005012380.1 (A0A3P9C304), ENSMZEG00005013108.1 (A0A3P9C576), ENSMZEG00005016036.1 (A0A3P9CGF4), ENSMZEG00005019080.1 (A0A3P9CT76), ENSMZEG00005019660.1 (A0A3P9CVE1), ENSMZEG00005019715.1 (A0A3P9CVR9), ENSMZEG00005019925.1 (A0A3P9CXJ7), ENSMZEG00005021945.1 (A0A3P9D507), ENSMZEG00005023812.1 (A0A3P9DCP2), ENSMZEG00005024286.1 (A0A3P9DD29), ENSMZEG00005024292.1 (A0A3P9DEL0), ENSMZEG00005024974.1 (A0A3P9DH51), ENSMZEG00005025707.1 (A0A3P9DI41), ENSMZEG00005025671.1 (A0A3P9DJL9)
